L-methionine biosynthesis via salvage pathway in Roseicella frigidaeris

Class: Amino-acid biosynthesis. Proteins placed by automatic annotation (unreviewed entries).

Sub-pathway: S-methyl-5-thio-alpha-D-ribose 1-phosphate from S-methyl-5'-thioadenosine (phosphorylase route)
Step 1 of 1: S-methyl-5'-thioadenosine phosphorylase (EC 2.4.2.28). Genes: mtnP (DOO78_12250, A0A327MF77)
  S-methyl-5'-thioadenosine + phosphate = 5-(methylsulfanyl)-alpha-D-ribose 1-phosphate + adenine [RHEA:11852]

Sub-pathway: L-methionine from S-methyl-5-thio-alpha-D-ribose 1-phosphate
Step 1 of 6: S-methyl-5-thioribose-1-phosphate isomerase (EC 5.3.1.23). Genes: mtnA (DOO78_16560, A0A327M4Z9)
  5-(methylsulfanyl)-alpha-D-ribose 1-phosphate = 5-(methylsulfanyl)-D-ribulose 1-phosphate [RHEA:19989]
  5-deoxy-alpha-D-ribose 1-phosphate = 5-deoxy-D-ribulose 1-phosphate [RHEA:61296]
Step 2 of 6: methylthioribulose 1-phosphate dehydratase (EC 4.2.1.109). Genes: mtnB (DOO78_02125, A0A327MFA1)
  5-(methylsulfanyl)-D-ribulose 1-phosphate = 5-methylsulfanyl-2,3-dioxopentyl phosphate + H2O [RHEA:15549]
Step 3 of 6: acireductone synthase (EC 3.1.3.77). Genes: mtnC (DOO78_02115, A0A327MD81)
  5-methylsulfanyl-2,3-dioxopentyl phosphate + H2O = 1,2-dihydroxy-5-(methylsulfanyl)pent-1-en-3-one + phosphate [RHEA:21700]
Step 5 of 6: acireductone dioxygenase (Fe(2+)-requiring) (EC 1.13.11.54); acireductone dioxygenase (Ni(2+)-requiring) (EC 1.13.11.53). Genes: mtnD (DOO78_02120, A0A327MCK3)
  1,2-dihydroxy-5-(methylsulfanyl)pent-1-en-3-one + O2 = 4-methylsulfanyl-2-oxobutanoate + formate + 2 H(+) [RHEA:24504]
  1,2-dihydroxy-5-(methylsulfanyl)pent-1-en-3-one + O2 = 3-(methylsulfanyl)propanoate + CO + formate + 2 H(+) [RHEA:14161]
